# Protein homeostasis > ubiquitin-proteasome system > ubiquitin-fold protein conjugation > UFM conjugation > UFM-activating E1 protein

Organism: Actinidia chinensis
Source: MapMan bin assignment (PLAZA 5.0)

Genes assigned to this bin (2):
- Actinidia36806
- Actinidia08871

Identifier: 19.2.2.6.2
Parent bin: Protein homeostasis > ubiquitin-proteasome system > ubiquitin-fold protein conjugation > UFM conjugation
